MapMan bin: Chromatin organisation > post-translational histone modification > histone lysine methylation > class-I histone methyltransferase activities > PRC2 histone methylation complex > associated protein factors > histone H3 methylation reader (PWO)
Species: Oryza sativa ssp. indica
Database: MapMan bin assignment (PLAZA 5.0)
Identifier: 12.3.3.2.1.2.6
Parent bin: Chromatin organisation > post-translational histone modification > histone lysine methylation > class-I histone methyltransferase activities > PRC2 histone methylation complex > associated protein factors

Genes assigned to this bin (4):
OsR498G0204951900.01, OsR498G0204599600.01, OsR498G0409216800.01, OsR498G0101332700.01
